Histidine metabolism in Cronobacter turicensis (strain DSM 18703 / LMG 23827 / z3032)
Subsystem of Path2Models BMID000000141663, a genome-scale metabolic model of Cronobacter turicensis (strain DSM 18703 / LMG 23827 / z3032). It holds 11 reactions and 19 genes.
The model assigns no subsystems; reactions are grouped by the KEGG pathway of their KEGG reaction, so a group may be only a fragment of its pathway. Arrows are two-way because the pipeline did not curate directions.

1. 1-(5-phospho-D-ribosyl)-ATP:diphosphate phospho-alpha-D-ribosyl-transferase (MNXR55088_i), EC 2.4.2.17
   ATP + 5-phosphoribosyl diphosphate ⇌ diphosphate(3-) + 1-(5-phospho-D-ribosyl)-ATP  (intracellular)
   Genes: CTU_27160 or MetaCyc_GI0P_2784_MONOMER
   KEGG R01071

2. Phosphoribosyl-ATP pyrophosphohydrolase (MNXR4426_i), EC 3.6.1.31
   H(+) + diphosphate(3-) + 1-(5-phosphoribosyl)-5'-AMP ⇌ 1-(5-phospho-D-ribosyl)-ATP + H2O  (intracellular)
   Genes: CTU_27230 or MetaCyc_GI0P_2791_MONOMER
   KEGG R04035

3. 5-Amino-2-oxopentanoate:2-oxoglutarate aminotransferase (MNXR31722_i), EC 2.6.1.9
   3-(imidazol-4-yl)-2-oxopropyl phosphate(2-) + L-glutamate ⇌ L-histidinol phosphate(1-) + 2-oxoglutarate  (intracellular)
   Genes: CTU_27180 or MetaCyc_GI0P_2786_MONOMER or MetaCyc_GI0P_2787_MONOMER
   KEGG R03243

4. L-Histidinol-phosphate phosphohydrolase (MNXR2969_i), EC 3.1.3.15
   L-histidinol(1+) + phosphate ⇌ L-histidinol phosphate(1-) + H2O  (intracellular)
   Genes: CTU_27190 or MetaCyc_GI0P_2787_MONOMER
   KEGG R03013

5. D-erythro-1-(Imidazol-4-yl)glycerol 3-phosphate hydro-lyase (MNXR3090_i), EC 4.2.1.19
   3-(imidazol-4-yl)-2-oxopropyl phosphate(2-) + H2O ⇌ D-erythro-1-(imidazol-4-yl)glycerol 3-phosphate(2-)  (intracellular)
   Genes: CTU_27190 or MetaCyc_GI0P_2787_MONOMER
   KEGG R03457

6. R04558 (MNXR31741_i), EC 2.4.2.-, 4.1.3.-
   H(+) + D-erythro-1-(imidazol-4-yl)glycerol 3-phosphate(2-) + 5-amino-1-(5-phospho-D-ribosyl)imidazole-4-carboxamide(2-) + L-glutamate ⇌ 5-[(5-phospho-1-deoxy-D-ribulos-1-ylimino)methylamino]-1-(5-phospho-D-ribosyl)imidazole-4-carboxamide + L-glutamine zwitterion  (intracellular)
   Genes: CTU_27220 or CTU_27200 or MetaCyc_GI0P_2788_MONOMER or MetaCyc_GI0P_2790_MONOMER
   KEGG R04558

7. N-(5'-Phospho-D-ribosylformimino)-5-amino-1- (5''-phospho-D-ribosyl)-4-imidazolecarboxamide ketol-isomerase (MNXR4439_i), EC 5.3.1.16
   1-(5-phospho-D-ribosyl)-5-[(5-phospho-D-ribosylamino)methylideneamino]imidazole-4-carboxamide(4-) ⇌ 5-[(5-phospho-1-deoxy-D-ribulos-1-ylimino)methylamino]-1-(5-phospho-D-ribosyl)imidazole-4-carboxamide  (intracellular)
   Genes: CTU_27210 or MetaCyc_GI0P_2789_MONOMER
   KEGG R04640

8. 1-(5-phospho-D-ribosyl)-AMP 1,6-hydrolase (MNXR4424_i), EC 3.5.4.19
   1-(5-phospho-D-ribosyl)-5-[(5-phospho-D-ribosylamino)methylideneamino]imidazole-4-carboxamide(4-) ⇌ 1-(5-phosphoribosyl)-5'-AMP + H2O  (intracellular)
   Genes: CTU_27230 or MetaCyc_GI0P_2791_MONOMER
   KEGG R04037

9. Imidazole acetaldehyde:NAD+ oxidoreductase (MNXR3098_i), EC 1.2.1.3
   2 H(+) + NADH(2-) + imidazole-4-acetate ⇌ imidazole-4-acetaldehyde + H2O + NAD(+)  (intracellular)
   Genes: CTU_22770 or MetaCyc_GI0P_1939_MONOMER or MetaCyc_GI0P_2335_MONOMER
   KEGG R04065

10. L-histidinal:NAD+ oxidoreductase (MNXR59227_i), EC 1.1.1.23
   H2O + L-histidinal + NAD(+) ⇌ 2 H(+) + NADH(2-) + L-histidine zwitterion  (intracellular)
   Genes: CTU_27170 or MetaCyc_GI0P_2785_MONOMER
   KEGG R01163

11. L-Histidinol:NAD+ oxidoreductase (MNXR58251_i), EC 1.1.1.23
   H(+) + NADH(2-) + L-histidinal ⇌ L-histidinol(1+) + NAD(+)  (intracellular)
   Genes: CTU_27170 or MetaCyc_GI0P_2785_MONOMER
   KEGG R03012